MapMan bin: Multi-process regulation > UPR (Unfolded Protein Response) signalling > IRE1-bZIP60 pathway > transcription factor (bZIP60)
Species: Oryza alta
Database: MapMan bin assignment (PLAZA 5.0)
Identifier: 27.11.1.2
Parent bin: Multi-process regulation > UPR (Unfolded Protein Response) signalling > IRE1-bZIP60 pathway

Genes assigned to this bin (2):
- GWHGAZTO039680
- GWHGAZTO088440
